UDP-alpha-D-glucuronate biosynthesis in Paenibacillus macerans

Class: Nucleotide-sugar biosynthesis. Proteins placed by automatic annotation (unreviewed entries).

Sub-pathway: UDP-alpha-D-glucuronate from UDP-alpha-D-glucose
Step 1 of 1: UDP-glucose 6-dehydrogenase (EC 1.1.1.22). Genes: ywqF (DJ90_3821, A0A090Z927)
  UDP-alpha-D-glucose + 2 NAD(+) + H2O = UDP-alpha-D-glucuronate + 2 NADH + 3 H(+) [RHEA:23596]
